Adenosylcobalamin biosynthesis in Nocardia coubleae

Class: Cofactor biosynthesis. Proteins placed by automatic annotation (unreviewed entries).

Sub-pathway: cob(II)yrinate a,c-diamide from precorrin-2 (aerobic route)
Step 9 of 10: hydrogenobyrinic acid a,c-diamide synthase (glutamine-hydrolyzing) (EC 6.3.5.9). Genes: cobB (HGA10_19250, A0A846W9T1)
  hydrogenobyrinate + 2 L-glutamine + 2 ATP + 2 H2O = hydrogenobyrinate a,c-diamide + 2 L-glutamate + 2 ADP + 2 phosphate + 2 H(+) [RHEA:12544]

Sub-pathway: adenosylcobalamin from cob(II)yrinate a,c-diamide
Step 2 of 7: corrinoid adenosyltransferase (EC 2.5.1.17). Genes: HGA10_26110 (A0A846WC99)
  2 cob(II)yrinate a,c diamide + reduced [electron-transfer flavoprotein] + 2 ATP = 2 adenosylcob(III)yrinate a,c-diamide + 2 triphosphate + oxidized [electron-transfer flavoprotein] + 3 H(+) [RHEA:11528]
  2 cob(II)alamin + reduced [electron-transfer flavoprotein] + 2 ATP = 2 adenosylcob(III)alamin + 2 triphosphate + oxidized [electron-transfer flavoprotein] + 3 H(+) [RHEA:28671]
Step 5 of 7: adenosylcobinamide-phosphate guanylyltransferase (EC 2.7.7.62); adenosylcobinamide kinase (EC 2.7.1.156). Genes: HGA10_26795 (A0A846WF84)
  adenosylcob(III)inamide phosphate + GTP + H(+) = adenosylcob(III)inamide-GDP + diphosphate [RHEA:22712]
  adenosylcob(III)inamide + ATP = adenosylcob(III)inamide phosphate + ADP + H(+) [RHEA:15769]
  adenosylcob(III)inamide + GTP = adenosylcob(III)inamide phosphate + GDP + H(+) [RHEA:15765]
Step 7 of 7: adenosylcobinamide-GDP ribazoletransferase (EC 2.7.8.26). Genes: cobS (HGA10_26805, A0A846WE81)
  alpha-ribazole + adenosylcob(III)inamide-GDP = adenosylcob(III)alamin + GMP + H(+) [RHEA:16049]
  alpha-ribazole 5'-phosphate + adenosylcob(III)inamide-GDP = adenosylcob(III)alamin 5'-phosphate + GMP + H(+) [RHEA:23560]

Not placed at a step:
Other members. Genes: HGA10_00240 (A0A846VY58), cobJ (HGA10_00250, A0A846VYM2), HGA10_00235 (A0A846VYP4), HGA10_00255 (A0A846VYY0), cobM (HGA10_11840, A0A846W5L0), cobD (HGA10_22505, A0A846WBK0)
